Organism: Citrus sinensis. PlantSEED functional roles with their genes and reactions; genes were assigned by protein similarity to curated Arabidopsis enzymes.

CDP-diacylglycerol--glycerol-3-phosphate 3-phosphatidyltransferase (EC 2.7.8.5)
  genes: orange1.1g018312m
  Glycerol-3-phosphate + CDP-1,2-dipalmitoylglycerol <=> CMP + H+ + 1,2-dipalmitoyl-phosphatidylglycerol-phosphate
  Glycerol-3-phosphate + CDP-1-18:1(9Z)-2-16:0-glycerol <=> CMP + H+ + phosphatidylglycerophosphate (1-18:1(9Z), 2-16:1)
Cardiolipin synthetase (EC 2.7.8.-)
  genes: orange1.1g020321m
  CDPDIACYLGLYCEROL + L-1-PHOSPHATIDYL-GLYCEROL <=> CMP + H+ + CARDIOLIPIN

PlantSEED subsystem: Cardiolipin biosynthesis.
Class: Lipids
MetaCyc pathways covered: cardiolipin biosynthesis II